L-leucine degradation in Anopheles minimus

Class: Amino-acid degradation. Proteins placed by automatic annotation (unreviewed entries).

Sub-pathway: (S)-3-hydroxy-3-methylglutaryl-CoA from 3-isovaleryl-CoA
Step 1 of 3: isovaleryl-CoA dehydrogenase (EC 1.3.8.4); short-chain acyl-CoA dehydrogenase (EC 1.3.8.1). Genes: AMIN010061 (A0A182WI57)
  3-methylbutanoyl-CoA + oxidized [electron-transfer flavoprotein] + H(+) = 3-methylbut-2-enoyl-CoA + reduced [electron-transfer flavoprotein] [RHEA:12276]
  pentanoyl-CoA + oxidized [electron-transfer flavoprotein] + H(+) = (2E)-pentenoyl-CoA + reduced [electron-transfer flavoprotein] [RHEA:43456]
  hexanoyl-CoA + oxidized [electron-transfer flavoprotein] + H(+) = (2E)-hexenoyl-CoA + reduced [electron-transfer flavoprotein] [RHEA:43464]
  butanoyl-CoA + oxidized [electron-transfer flavoprotein] + H(+) = (2E)-butenoyl-CoA + reduced [electron-transfer flavoprotein] [RHEA:24004]
Step 2 of 3: methylcrotonoyl-CoA carboxylase (EC 6.4.1.4). Genes: AMIN003555 (A0A182VZQ0)
  3-methylbut-2-enoyl-CoA + hydrogencarbonate + ATP = 3-methyl-(2E)-glutaconyl-CoA + ADP + phosphate + H(+) [RHEA:13589]
